Dimethylallyl diphosphate biosynthesis in Rhodnius neglectus

Class: Isoprenoid biosynthesis. Proteins placed by automatic annotation (unreviewed entries).

Sub-pathway: dimethylallyl diphosphate from isopentenyl diphosphate
Step 1 of 1: isopentenyl-diphosphate Delta-isomerase (EC 5.3.3.2). Genes: A0A0P4VQJ5
  isopentenyl diphosphate = dimethylallyl diphosphate [RHEA:23284]
